A KEGG organism pathway
Organism: Schleiferilactobacillus harbinensis (Prokaryotes > Bacteria > Bacilli > Schleiferilactobacillus)
Projected from a reference pathway through KEGG orthologs, so not all of it need apply to this organism.

## Interactions and regulation (reference wiring, genes placed by orthology)
  Key: -> activation, -| inhibition, => induced expression, =| repressed expression, --- binding, -+- dissociation, ..> indirect effect, -/- lost interaction, ... state change.
  Orthophosphate is linked to D1010_05175 [phoR] (relation type not given)
  D1010_05175 [phoR] -> D1010_05170 [phoB1] (phosphorylation)
  Potassium cation -> D1010_14220 [kdpD]
  D1010_14220 [kdpD] -> D1010_14215 [kdpE] (phosphorylation)
  D1010_14215 [kdpE] => kdpA; kdpB; D1010_14225 [kdpC]
  Bacitracin/Ramoplanin A2/Vancomycin is linked to D1010_10930 [liaS] (relation type not given)
  D1010_10930 [liaS] -> D1010_10925 [liaR] (phosphorylation)
  D1010_10925 [liaR] => D1010_10930 [liaS]; D1010_10925 [liaR]
  D1010_01535 [desK] -> D1010_01530 [desR] (phosphorylation)
  walK -> D1010_17535 [vicR] (phosphorylation)
  D1010_04965 [braS] -> D1010_04970 [braR] (phosphorylation)
  D1010_04970 [braR] => D1010_04975 [bceA]; D1010_04980 [bceB]
  D1010_07540 [ciaR] => D1010_07540 [ciaR]
  D1010_10990 [arlS] -> D1010_10995 [arlR] (phosphorylation)
  D1010_15775 [nisK] -> D1010_15770 [nisR] (phosphorylation)
  D1010_15770 [nisR] => D1010_15775 [nisK]; D1010_15770 [nisR]
  D1010_14540 [yesM]/D1010_15840 [yesM] -> D1010_14535 [yesN] group (D1010_14535 [yesN], D1010_15845 [yesN], D1010_16900 [yesN], D1010_07590 [yesN], D1010_14270 [yesN]) (phosphorylation)

## Genes
  D1010_05175: PAS domain-containing protein [K07636; EC 2.7.13.3]
  D1010_05170: response regulator [K07658]
  pstS (D1010_14695): phosphate ABC transporter substrate-binding protein PstS family protein [K02040]
  pstS (D1010_05180): phosphate ABC transporter substrate-binding protein PstS family protein [K02040]
  pstS (D1010_06785): phosphate ABC transporter substrate-binding protein PstS family protein [K02040]
  D1010_17510: PDZ domain-containing protein [K04771; EC 3.4.21.107]
  D1010_01255: trypsin-like serine protease [K04771; EC 3.4.21.107]
  D1010_14220: DUF4118 domain-containing protein [K07646; EC 2.7.13.3]
  D1010_14215: response regulator [K07667]
  kdpA (D1010_14235): potassium-transporting ATPase subunit KdpA [K01546]
  kdpB (D1010_14230): potassium-transporting ATPase subunit KdpB [K01547; EC 7.2.2.6]
  D1010_14225: potassium-transporting ATPase subunit C [K01548]
  walK (D1010_17530): cell wall metabolism sensor histidine kinase WalK [K07652; EC 2.7.13.3]
  D1010_17535: response regulator [K07668]
  dnaA (D1010_00005): chromosomal replication initiator protein DnaA [K02313]
  D1010_04975: ATP-binding cassette domain-containing protein [K11631]
  D1010_04980: hypothetical protein [K11632]
  D1010_04965: sensor histidine kinase [K19081; EC 2.7.13.3]
  D1010_04970: response regulator [K19082]
  dltA (D1010_11390): D-alanine--poly(phosphoribitol) ligase subunit DltA [K03367; EC 6.1.1.13]
  dltB (D1010_11385): D-alanyl-lipoteichoic acid biosynthesis protein DltB [K03739]
  dltC (D1010_11380): D-alanine--poly(phosphoribitol) ligase subunit DltC [K14188; EC 6.1.1.13]
  dltD (D1010_11375): D-alanyl-lipoteichoic acid biosynthesis protein DltD [K03740]
  mprF (D1010_06005): bifunctional lysylphosphatidylglycerol flippase/synthetase MprF [K14205; EC 2.3.2.3]
  D1010_07540: response regulator [K14983]
  D1010_10990: HAMP domain-containing protein [K18940; EC 2.7.13.3]
  D1010_10995: response regulator [K18941]
  D1010_15775: HAMP domain-containing protein [K20487; EC 2.7.13.3]
  D1010_15770: response regulator [K20488]
  citC (D1010_14665): [citrate (pro-3S)-lyase] ligase [K01910; EC 6.2.1.22]
  citD (D1010_14660): citrate lyase acyl carrier protein [K01646]
  citE (D1010_14655): citrate (pro-3S)-lyase subunit beta [K01644; EC 4.1.3.34]
  citF (D1010_14650): citrate lyase subunit alpha [K01643; EC 2.8.3.10]
  citX (D1010_14645): citrate lyase holo-[acyl-carrier protein] synthase [K05964; EC 2.7.7.61]
  citG (D1010_14640): triphosphoribosyl-dephospho-CoA synthase CitG [K05966; EC 2.4.2.52]
  D1010_14675: NAD-dependent malic enzyme [K00027; EC 1.1.1.38]
  D1010_01535: sensor histidine kinase [K07778; EC 2.7.13.3]
  D1010_01530: response regulator [K07693]
  D1010_10930: sensor histidine kinase [K11617; EC 2.7.13.3]
  D1010_10925: response regulator [K11618]
  D1010_10935: hypothetical protein [K11622]
  glnA (D1010_10845): type I glutamate--ammonia ligase [K01915; EC 6.3.1.2]
  D1010_04745: acetyl-CoA C-acyltransferase [K00626; EC 2.3.1.9]
  rpoN (D1010_15555): RNA polymerase factor sigma-54 [K03092]
  D1010_14540: two-component sensor histidine kinase [K07718; EC 2.7.13.3]
  D1010_15840: HAMP domain-containing protein [K07718; EC 2.7.13.3]
  D1010_14535: response regulator [K07720]
  D1010_15845: response regulator [K07720]
  D1010_16900: response regulator [K07720]
  D1010_07590: helix-turn-helix domain-containing protein [K07720]
  D1010_14270: response regulator [K07720]
  D1010_08550: cytochrome ubiquinol oxidase subunit I [K00425; EC 7.1.1.7]
  cydB (D1010_08555): cytochrome d ubiquinol oxidase subunit II [K00426; EC 7.1.1.7]
  D1010_04700: UDP-N-acetylglucosamine 2-epimerase (non-hydrolyzing) [K01791; EC 5.1.3.14]

Name of this pathway: Two-component system - Schleiferilactobacillus harbinensis
KEGG pathway lhb02020
Class: Environmental Information Processing > Signal transduction
